phospholipid remodeling (phosphatidylcholine, yeast)

Organism: Cucumis melo
Source: MuskmelonCyc enzyme list, placed on PMN pathways by enzyme name (computationally predicted pathway/genome database)

Reaction steps:
1. 1,2-dipalmitoyl-phosphatidylcholine + H2O => 1-16:0-2-lysophosphatidylcholine + palmitate + H+ (EC 3.1.1.4; RXN-15065)
   no enzyme is linked to this step in the database
   follows step 2
2. 1-16:0-2-lysophosphatidylcholine + palmitoyl-CoA <=> 1,2-dipalmitoyl-phosphatidylcholine + coenzyme A (EC 2.3.1.23; RXN-15066)
   no enzyme is linked to this step in the database
   follows step 3
3. a phosphatidylcholine + a 1,2-diacyl-sn-glycerol => a triacyl-sn-glycerol + a 2-lysophosphatidylcholine (EC 2.3.1.158; RXN-1641)
   enzyme: Phospholipid:diacylglycerol acyltransferase, encoded by MELO3C024364.2, MELO3C021466.2, MELO3C012862.2

Genes (3): MELO3C024364.2, MELO3C021466.2, MELO3C012862.2

Identifier: PWY-7416
Pathway class: Phosphatidylcholine Biosynthesis
Linked pathways: 1,2-dipalmitoyl-phosphatidylcholine -> phosphatidylcholine biosynthesis V
Evidence in the reference record: experimental
References: PMID 22345606, 14321173, 31173, 14413818, 17726007, 16339082, 22090344, 19608739, 7871882, 16135509, 16267052, 20332534, 9930410, 15588229

Summary (from the reference record of this pathway):
The homeostasis of glycerophospholipids constitutes an indispensable element for buildup, maintenance and component dynamics of cell membranes in all organisms. The many different phospholipid molecular species found in yeast basically vary in their composition of fatty acids esterified to the sn-1 and sn-2 position of a phosphorylated glycerol and a head group which can either be a choline, ethanolamine, L-serine, myo-inositol or the one phospholipid without a head group, i.e. phosphatidate (for example 1-18:1-2-18:1-phosphatidylethanolamine) [PMID 14321173, 22345606]. After the de novo synthesis of phospholipids in the Kennedy pathway (see diacylglycerol and triacylglycerol biosynthesis, phosphatidylcholine biosynthesis I) glycerophospholipids can be degraded (see triacylglycerol degradation, phospholipids degradation) and remodeled (this pathway; see also phospholipid remodeling (phosphatidylethanolamine) and phospholipid remodeling (phosphatidate)). The latter has been proposed by William E.M. Lands [PMID 14413818] who describes in the eponymous 'Lands cycle' a de-acylation-re-acylation process of phospholipids typically characterized by saturated acyl chains at the sn-1 and unsaturated acyl chains at the sn-2 position [PMID 7871882].

This remodeling process starts with the de-acylation at the sn-2 position of phospholipids catalyzed by phospholipases (e.g. phospholipase A2) generating the corresponding lyso-phospholipids. The resulting lyso-phospholipids represent the substrates for acyl-CoA dependent lyso-phospholipid acyltransferases or phospholipid transacylases which can re-acylate the sn-2 position. Generally, the Lands cycle constitutes an exchange of fatty acids at the sn-2 position which is an substantial factor in the maintenance of the homeostasis of phospholipids [PMID 17010666]. This de- and re-acylation process translates into many physiological functions, for example increasing membrane fluidity through a higher percentage of unsaturated acyl chains, re-esterification of exogenous lyso-phospholipids [PMID 17726007], buffering excess toxic fatty acids [PMID 22090344, 19608739] and maintenance of the intrinsic membrane curvature necessary to preserve membrane integrity [PMID 16339082, 31173].

In the phosphatidylcholine remodeling pathway the de-acylation of 1,2-dipalmitoyl-phosphatidylcholine is catalyzed by the phospholipase A2 activity of the triacylglycerol lipase TGL4p [PMID 16135509, 16267052, 20332534] whereas the re-acylation of 1-16:0-2-lysophosphatidylcholine is carried out by the acyl-CoA dependent lyso-phosphatidylcholine acyltransferase (TAZ1p) [PMID 9930410, 15588229]. Phosphatidylcholine (PC) is a very dominant phospholipid species in membranes of most eukaryotic organisms [PMID 17010666] and as such its homeostasis must be under a very tight control to ensure the proper functioning of cell membranes [PMID 16339082].
